Alanine and Aspartate Metabolism in Marinobacter excellens HL 55
Subsystem of EMBL GEMs Marinobacter excellens HL 55, a genome-scale metabolic model of Marinobacter excellens HL 55. It holds 8 reactions and 11 genes.
The model file names no subsystems; reactions are grouped by the subsystem or pathway that their identifiers have in BiGG, VMH, KEGG or MetaCyc, so a group may be only a fragment of its pathway.

- L-Alanine <=> D-Alanine in the cytosol. Alanine racemase (EC 5.1.1.1), encoded by WP_044387204.1.
- D-Alanine + Flavin adenine dinucleotide oxidized + H2O => Flavin adenine dinucleotide reduced + Ammonium + Pyruvate in the cytosol. D-Amino acid dehydrogenase (EC 1.4.99.1), encoded by WP_044384083.1.
- 2-Oxoglutarate + L-Alanine <=> L-Glutamate + Pyruvate in the cytosol. L-alanine transaminase (EC 2.6.1.2), encoded by WP_044386077.1 or WP_044386976.1.
- 2-Oxoglutarate + L-Aspartate <=> L-Glutamate + Oxaloacetate in the cytosol. Aspartate transaminase (EC 2.6.1.1), encoded by WP_044385130.1 or WP_044386654.1 or WP_044386737.1 or WP_044386976.1.
- 4-Phospho-L-aspartate + H+ + Nicotinamide adenine dinucleotide phosphate - reduced => L-Aspartate 4-semialdehyde + Nicotinamide adenine dinucleotide phosphate + Phosphate in the cytosol. Aspartate semialdehyde dehydrogenase  irreversible (EC 1.2.1.11), encoded by WP_044385734.1.
- L-Asparagine + H2O => L-Aspartate + Ammonium in the cytosol. L-asparaginase (EC 3.5.1.38), encoded by WP_044389849.1.
- L-Aspartate + ATP + L-Glutamine + H2O => AMP + L-Asparagine + L-Glutamate + H+ + Diphosphate in the cytosol. Asparagine synthase (glutamine-hydrolysing) (EC 6.3.5.4), encoded by WP_044385858.1.
- L-Aspartate + H2O + O2 => Hydrogen peroxide + Ammonium + Oxaloacetate in the cytosol. L-aspartate oxidase (EC 1.4.3.2), encoded by WP_044387046.1.

Genes: WP_044387204.1, WP_044386077.1, WP_044386976.1, WP_044385734.1, WP_044389849.1, WP_044385858.1, WP_044387046.1, WP_044385130.1, WP_044386654.1, WP_044386737.1, WP_044384083.1